Organism: Geobacter argillaceus. Proteins placed by automatic annotation (unreviewed entries).

Sub-pathway: chorismate from D-erythrose 4-phosphate and phosphoenolpyruvate
Step 1 of 7: 3-deoxy-7-phosphoheptulonate synthase (EC 2.5.1.54). Genes: JN12_03654 (A0A562V7I8)
  D-erythrose 4-phosphate + phosphoenolpyruvate + H2O = 7-phospho-2-dehydro-3-deoxy-D-arabino-heptonate + phosphate [RHEA:14717]
Step 2 of 7: 3-dehydroquinate synthase (EC 4.2.3.4). Genes: aroB (JN12_00751, A0A562WTL0)
  7-phospho-2-dehydro-3-deoxy-D-arabino-heptonate = 3-dehydroquinate + phosphate [RHEA:21968]
Step 3 of 7: 3-dehydroquinate dehydratase (EC 4.2.1.10). Genes: aroQ (JN12_03581, A0A562V7Y0), aroQ (JN12_00748, A0A562WRN3)
  3-dehydroquinate = 3-dehydroshikimate + H2O [RHEA:21096]
Step 4 of 7: shikimate dehydrogenase (NADP(+)) (EC 1.1.1.25). Genes: aroE (JN12_03595, A0A562V7Z0)
  shikimate + NADP(+) = 3-dehydroshikimate + NADPH + H(+) [RHEA:17737]
Step 5 of 7: shikimate kinase (EC 2.7.1.71). Genes: aroK (JN12_03539, A0A562V813)
  shikimate + ATP = 3-phosphoshikimate + ADP + H(+) [RHEA:13121]
Step 6 of 7: 3-phosphoshikimate 1-carboxyvinyltransferase (EC 2.5.1.19). Genes: aroA (JN12_00620, A0A562WR71)
  3-phosphoshikimate + phosphoenolpyruvate = 5-O-(1-carboxyvinyl)-3-phosphoshikimate + phosphate [RHEA:21256]
Step 7 of 7: chorismate synthase (EC 4.2.3.5). Genes: aroC (JN12_00752, A0A562WRI7)
  5-O-(1-carboxyvinyl)-3-phosphoshikimate = chorismate + phosphate [RHEA:21020]

Pathway: chorismate biosynthesis (metabolic intermediate biosynthesis) in Geobacter argillaceus.
